# Cell wall organisation > cell wall proteins > expansin activities > alpha-class expansin

Organism: Aegilops tauschii
Source: MapMan bin assignment (PLAZA 5.0)

Genes assigned to this bin (29):
- AET4Gv20612100
- AET2Gv20878000
- AET3Gv20424200
- AET1Gv20513600
- AET4Gv20668300
- AET4Gv20668200
- AET7Gv21212600
- AET4Gv20556600
- AET4Gv20666100
- AET4Gv20668400
- AET3Gv20390600
- AET4Gv20666300
- AET3Gv20732800
- AET7Gv20039700
- AET3Gv20059200
- AET5Gv21026900
- AET1Gv20359800
- AET3Gv20059300
- AET2Gv20124600
- AET5Gv21171500
- AET7Gv20788600
- AET4Gv20666000
- AET3Gv20732900
- AET3Gv20367800
- AET3Gv20780500
- AET7Gv20970600
- AET6Gv20761700
- AET5Gv21111700
- AET7Gv20953700

Identifier: 21.4.2.1
Parent bin: Cell wall organisation > cell wall proteins > expansin activities
